# neviparine pharmacokinetics pathway

Organism: Pan paniscus
Source: Rat Genome Database Pathway Ontology annotations
Evidence codes: ISO sequence orthology

The pathway of processing - absorption, distribution, metabolism or elimination of neviparine, a reverse transcriptase inhibitor. Genetic variations can result in changes in the availability of the drug.

Genes annotated directly: ISO from SMPDB (7):
- ALDH1A1 (aldehyde dehydrogenase 1 family member A1)
- CYP3A5 (cytochrome P450 family 3 subfamily A member 5)
- ABCC10 (ATP binding cassette subfamily C member 10)
- CYP2C9 (cytochrome P450 family 2 subfamily C member 9)
- LOC100988273 (cytochrome P450 2D6-like)
- CYP3A4 (cytochrome P450 family 3 subfamily A member 4)
- CYP2B6 (cytochrome P450 family 2 subfamily B member 6)

Identifier: PW:0001425
Parent terms: is a neviparine drug pathway
